# Arginine biosynthesis - Erwinia persicina
KEGG pathway epe00220
Organism: Erwinia persicina (Prokaryotes > Bacteria > Enterobacteria > Erwinia)
The steps and any description are KEGG's general ones. This genome's genes are matched to them by orthology.
Class: Metabolism > Amino acid metabolism

Ornithine biosynthesis, glutamate => ornithine (module M00028, complete in this genome):
1) L-Glutamate => N-Acetyl-L-glutamate. Acetyl-CoA + L-Glutamate <=> CoA + N-Acetyl-L-glutamate (R00259, EC 2.3.1.1). Catalysed by amino-acid N-acetyltransferase: CI789_00425.
2) N-Acetyl-L-glutamate => N-Acetyl-L-glutamate 5-phosphate. ATP + N-Acetyl-L-glutamate <=> ADP + N-Acetyl-L-glutamate 5-phosphate (R02649, EC 2.7.2.8). Catalysed by acetylglutamate kinase: argB (CI789_17930).
3) N-Acetyl-L-glutamate 5-phosphate => N-Acetyl-L-glutamate 5-semialdehyde. N-Acetyl-L-glutamate 5-semialdehyde + Orthophosphate + NADP+ <=> N-Acetyl-L-glutamate 5-phosphate + NADPH + H+ (R03443, EC 1.2.1.38). Catalysed by N-acetyl-gamma-glutamyl-phosphate reductase: argC (CI789_09730).
4) N-Acetyl-L-glutamate 5-semialdehyde => N-Acetylornithine. N-Acetylornithine + 2-Oxoglutarate <=> N-Acetyl-L-glutamate 5-semialdehyde + L-Glutamate (R02283, EC 2.6.1.11). Catalysed by acetylornithine/N-succinyldiaminopimelate aminotransferase: CI789_20315.
5) N-Acetylornithine => L-Ornithine. N-Acetylornithine + H2O <=> Acetate + L-Ornithine (R00669, EC 3.5.1.16). Catalysed by acetylornithine deacetylase: CI789_17935.

Arginine biosynthesis, ornithine => arginine (module M00844, complete in this genome):
1) Carbamoyl phosphate + L-Ornithine => L-Citrulline. Carbamoyl phosphate + L-Ornithine <=> Orthophosphate + L-Citrulline (R01398, EC 2.1.3.3). Catalysed by ornithine carbamoyltransferase: argF (CI789_21305).
2) L-Citrulline + L-Aspartate => N-(L-Arginino)succinate. ATP + L-Citrulline + L-Aspartate <=> AMP + Diphosphate + N-(L-Arginino)succinate (R01954, EC 6.3.4.5). Catalysed by argininosuccinate synthase: CI789_17925.
3) N-(L-Arginino)succinate => L-Arginine + Fumarate. N-(L-Arginino)succinate <=> Fumarate + L-Arginine (R01086, EC 4.3.2.1). Catalysed by argininosuccinate lyase: argH (CI789_17920).

Ornithine-ammonia cycle (module M00978, partly present):
1) Ammonia => L-Glutamine. ATP + L-Glutamate + Ammonia <=> ADP + Orthophosphate + L-Glutamine (R00253, EC 6.3.1.2). Catalysed by glutamine synthetase: glnA (CI789_18490).
2) L-Glutamine => Carbamoyl phosphate. 2 ATP + L-Glutamine + HCO3- + H2O <=> 2 ADP + Orthophosphate + L-Glutamate + Carbamoyl phosphate (R00575, EC 6.3.5.5). Catalysed by carbamoyl-phosphate synthase large subunit: carB (CI789_15070); carbamoyl-phosphate synthase small subunit: CI789_15075.
3) Carbamoyl phosphate => L-Citrulline. Reaction R01398 (argF), as in step 1 of module M00844.
4) L-Citrulline => N-(L-Arginino)succinate. Reaction R01954 (CI789_17925), as in step 2 of module M00844.
5) N-(L-Arginino)succinate => L-Arginine. Reaction R01086 (argH), as in step 3 of module M00844.
6) L-Arginine => CO2 + Ammonia. Reaction R13308. No gene is listed for this step.

Further reactions:
N-Acetyl-L-citrulline => L-Citrulline. N-Acetyl-L-citrulline + H2O <=> Acetate + L-Citrulline (R09107, EC 3.5.1.16). Catalysed by acetylornithine deacetylase: CI789_17935.
L-Glutamate <=> Ammonia. L-Glutamate + NAD+ + H2O <=> 2-Oxoglutarate + Ammonia + NADH + H+ (R00243, EC 1.4.1.3). Catalysed by glutamate dehydrogenase (NAD(P)+): CI789_08285.
L-Glutamate <=> Ammonia. L-Glutamate + NADP+ + H2O <=> 2-Oxoglutarate + Ammonia + NADPH + H+ (R00248, EC 1.4.1.3, 1.4.1.4). Catalysed by glutamate dehydrogenase (NAD(P)+): CI789_08285; glutamate dehydrogenase (NADP+): CI789_16855.
L-Glutamine => Ammonia. L-Glutamine + H2O <=> L-Glutamate + Ammonia (R00256, EC 3.5.1.2, 6.3.5.5). Catalysed by glutaminase: CI789_07685; carbamoyl-phosphate synthase large subunit: carB; carbamoyl-phosphate synthase small subunit: CI789_15075.
Urea <=> Urea-1-carboxylate. ATP + Urea + HCO3- <=> ADP + Orthophosphate + Urea-1-carboxylate (R00774, EC 6.3.4.6). Catalysed by urea/guanidine carboxylase: uca (CI789_08100), uca (CI789_15270).
Urea-1-carboxylate => CO2. Urea-1-carboxylate + H2O <=> 2 CO2 + 2 Ammonia (R00005, EC 3.5.1.54). Catalysed by allophanate hydrolase: atzF (CI789_15265).
2-Oxoglutarate => L-Glutamate. L-Alanine + 2-Oxoglutarate <=> Pyruvate + L-Glutamate (R00258, EC 2.6.1.2). Catalysed by alanine-synthesizing transaminase: CI789_03285.
2-Oxoglutarate => L-Glutamate. L-Aspartate + 2-Oxoglutarate <=> Oxaloacetate + L-Glutamate (R00355, EC 2.6.1.1). Catalysed by aspartate aminotransferase: CI789_05450; aspartate aminotransferase: CI789_11035.

Compounds on the reference map, across all species:
CO2; Ammonia; L-Glutamate; 2-Oxoglutarate; L-Aspartate; L-Arginine; L-Glutamine; L-Ornithine; Urea; Fumarate; Carbamoyl phosphate; L-Citrulline; N-Acetylornithine; N-Acetyl-L-glutamate; Urea-1-carboxylate; N-Acetyl-L-glutamate 5-semialdehyde; N-(L-Arginino)succinate; N-Acetyl-L-glutamate 5-phosphate; N-Acetyl-L-citrulline; LysW-L-glutamate; LysW-L-glutamyl 5-phosphate; LysW-L-glutamate 5-semialdehyde; LysW-L-ornithine

Modules complete in this genome:
Ornithine biosynthesis, glutamate => ornithine (M00028)
Arginine biosynthesis, ornithine => arginine (M00844)

Related pathways:
Citrate cycle (TCA cycle); Pyrimidine metabolism; Alanine, aspartate and glutamate metabolism; Arginine and proline metabolism; D-Amino acid metabolism; Nitrogen metabolism
